One subsystem of KBase model GCF_000016605.1, a genome-scale metabolic model of Metallosphaera sedula DSM 5348: 3 reactions and 7 genes.
The model file names no subsystems; reactions are grouped by the subsystem or pathway that their identifiers have in BiGG, VMH, KEGG or MetaCyc, so a group may be only a fragment of its pathway.

1. D-Fructose-1,6-bisphosphate 1-phosphohydrolase, EC 3.1.3.11
   H2O + D-fructose-1,6-bisphosphate -> Phosphate + D-fructose-6-phosphate  (cytosol)
   Genes: fbp [MSED_RS11570]

2. D-arabino-hex-3-ulose-6-phosphate isomerase, EC 5.3.1.27
   D-arabino-6-Phospho-hex-3-ulose <-> D-fructose-6-phosphate  (cytosol)
   Genes: hxlB [MSED_RS01230]

3. Coenzyme B:coenzyme M:methanophenazine oxidoreductase, EC 1.8.98.1
   H+ + CoM-S-S-CoB + Dihydromethanophenazine -> CoM + HTP + Methanophenazine  (cytosol)
   Genes: (MSED_RS07840 and MSED_RS07820) or (MSED_RS07845 and MSED_RS07825) or MSED_RS07835

Subsystem: Methane metabolism